One subsystem of EMBL GEMs Thermus oshimai JL 2, a genome-scale metabolic model of Thermus oshimai JL 2: 9 reactions.
The model file names no subsystems; reactions are grouped by the subsystem or pathway that their identifiers have in BiGG, VMH, KEGG or MetaCyc, so a group may be only a fragment of its pathway.

1. FASm220
   3 H+ + (S)-Methylmalonyl-CoA + 2 NADPH + Arachidic acid → CO2 + CoA + H2O + 2 NADP+ + Methyl behenic acid  (cytosol)

2. FASm240
   3 H+ + (S)-Methylmalonyl-CoA + 2 NADPH + Methyl behenic acid → CO2 + CoA + H2O + 2 NADP+ + Dimethyl lignoceric acid  (cytosol)

3. FASm260
   3 H+ + (S)-Methylmalonyl-CoA + 2 NADPH + Dimethyl lignoceric acid → CO2 + CoA + H2O + 2 NADP+ + Tri-methyl hexacosanoate  (cytosol)

4. FASm280
   3 H+ + (S)-Methylmalonyl-CoA + 2 NADPH + Tri-methyl hexacosanoate → CO2 + CoA + H2O + 2 NADP+ + Tetra-methyl octacosanoate  (cytosol)

5. PDIMAS
   2 H+ + 2 Tetra-methyl octacosanoate + Phthiocerol A → 2 H2O + Phthiocerol dimycocerosate A (Mtb)  (cytosol)

6. PREPTHS
   14 H+ + 2 Malonyl-CoA + 2 (S)-Methylmalonyl-CoA + 10 NADPH + Eicosanoyl-ACP (n-C20:0) → 2 CO2 + 4 CoA + 5 H2O + 10 NADP+ + Phthiocerol precursor bound ACP  (cytosol)

7. PREPHACPH
   H2O + Phthiocerol precursor bound ACP → Acyl carrier protein + H+ + Phthiocerol precursor  (cytosol)

8. PHTHDLS
   H+ + Phthiocerol precursor → CO2 + Phthiodolone  (cytosol)

9. PHTHS
   S-Adenosyl-L-methionine + NADPH + Phthiodolone → S-Adenosyl-L-homocysteine + NADP+ + Phthiocerol A  (cytosol)

Subsystem: Membrane Metabolism